Folate biosynthesis - Neisseria mucosa FDAARGOS_260
KEGG pathway nsi00790
Organism: Neisseria mucosa FDAARGOS_260 (Prokaryotes > Bacteria > Betaproteobacteria > Neisseria)
The steps and any description are KEGG's general ones. This genome's genes are matched to them by orthology.
Class: Metabolism > Metabolism of cofactors and vitamins

Tetrahydrofolate biosynthesis, GTP => THF (module M00126, complete in this genome)
1. GTP => Formamidopyrimidine nucleoside triphosphate. GTP + H2O <=> Formamidopyrimidine nucleoside triphosphate (R00428, EC 3.5.4.16). Catalysed by GTP cyclohydrolase IB: A6J88_10440.
2. Formamidopyrimidine nucleoside triphosphate => 2,5-Diaminopyrimidine nucleoside triphosphate. Formamidopyrimidine nucleoside triphosphate + H2O <=> 2,5-Diaminopyrimidine nucleoside triphosphate + Formate (R05046, EC 3.5.4.16). Catalysed by GTP cyclohydrolase IB: A6J88_10440.
3. 2,5-Diaminopyrimidine nucleoside triphosphate <=> 2,5-Diamino-6-(5'-triphosphoryl-3',4'-trihydroxy-2'-oxopentyl)-amino-4-oxopyrimidine (R05048, EC 3.5.4.16). Catalysed by GTP cyclohydrolase IB: A6J88_10440.
4. 2,5-Diamino-6-(5'-triphosphoryl-3',4'-trihydroxy-2'-oxopentyl)-amino-4-oxopyrimidine => 7,8-Dihydroneopterin 3'-triphosphate. 7,8-Dihydroneopterin 3'-triphosphate + H2O <=> 2,5-Diamino-6-(5'-triphosphoryl-3',4'-trihydroxy-2'-oxopentyl)-amino-4-oxopyrimidine (R04639, EC 3.5.4.16). Catalysed by GTP cyclohydrolase IB: A6J88_10440.
5. 7,8-Dihydroneopterin 3'-triphosphate => Dihydroneopterin phosphate. 7,8-Dihydroneopterin 3'-triphosphate + H2O <=> Dihydroneopterin phosphate + Diphosphate (R04638, EC 3.6.1.67). Catalysed by dihydroneopterin triphosphate diphosphatase: A6J88_13050.
6. Dihydroneopterin phosphate => 7,8-Dihydroneopterin. Reaction R04621. No gene is listed for this step.
7. 7,8-Dihydroneopterin => 6-(Hydroxymethyl)-7,8-dihydropterin. 7,8-Dihydroneopterin <=> Glycolaldehyde + 6-(Hydroxymethyl)-7,8-dihydropterin (R03504, EC 4.1.2.25). Catalysed by 7,8-dihydroneopterin aldolase/epimerase/oxygenase: folB (A6J88_06805).
8. 6-(Hydroxymethyl)-7,8-dihydropterin => 6-Hydroxymethyl-7,8-dihydropterin diphosphate. ATP + 6-(Hydroxymethyl)-7,8-dihydropterin <=> AMP + 6-Hydroxymethyl-7,8-dihydropterin diphosphate (R03503, EC 2.7.6.3). Catalysed by 2-amino-4-hydroxy-6-hydroxymethyldihydropteridine diphosphokinase: folK (A6J88_12015).
9. From the product of step 7: 6-(Hydroxymethyl)-7,8-dihydropterin => Dihydropteroate. 6-(Hydroxymethyl)-7,8-dihydropterin + 4-Aminobenzoate <=> Dihydropteroate + H2O (R03066, EC 2.5.1.15). Catalysed by dihydropteroate synthase: folP (A6J88_06315); dihydropteroate synthase type 2: A6J88_09485.
10. From the product of step 8: 6-Hydroxymethyl-7,8-dihydropterin diphosphate => Dihydropteroate. 6-Hydroxymethyl-7,8-dihydropterin diphosphate + 4-Aminobenzoate <=> Diphosphate + Dihydropteroate (R03067, EC 2.5.1.15). Catalysed by dihydropteroate synthase: folP; dihydropteroate synthase type 2: A6J88_09485.
11. Dihydropteroate => Dihydrofolate. ATP + Dihydropteroate + L-Glutamate <=> ADP + Orthophosphate + Dihydrofolate (R02237, EC 6.3.2.12, 6.3.2.17). Catalysed by dihydrofolate synthase / folylpolyglutamate synthase: A6J88_13445.
12. Dihydrofolate <=> Tetrahydrofolate. Tetrahydrofolate + NAD+ <=> Dihydrofolate + NADH + H+ (R00936, EC 1.5.1.3). Catalysed by dihydrofolate reductase: A6J88_03480. Alternatively: Tetrahydrofolate + NADP+ <=> Dihydrofolate + NADPH + H+ (R00939, EC 1.5.1.3). Catalysed by dihydrofolate reductase: A6J88_03480.

PreQ1 biosynthesis, GTP => 7-Aminomethyl-7-deazaguanine (module M00988, complete in this genome)
1. GTP => Formamidopyrimidine nucleoside triphosphate. Reaction R00428 (A6J88_10440), as in step 1 of module M00126.
2. Formamidopyrimidine nucleoside triphosphate => 2,5-Diaminopyrimidine nucleoside triphosphate. Reaction R05046 (A6J88_10440), as in step 2 of module M00126.
3. 2,5-Diaminopyrimidine nucleoside triphosphate => 2,5-Diamino-6-(5'-triphosphoryl-3',4'-trihydroxy-2'-oxopentyl)-amino-4-oxopyrimidine. Reaction R05048 (A6J88_10440), as in step 3 of module M00126.
4. 2,5-Diamino-6-(5'-triphosphoryl-3',4'-trihydroxy-2'-oxopentyl)-amino-4-oxopyrimidine => 7,8-Dihydroneopterin 3'-triphosphate. Reaction R04639 (A6J88_10440), as in step 4 of module M00126.
5. 7,8-Dihydroneopterin 3'-triphosphate => 6-Carboxy-5,6,7,8-tetrahydropterin. 7,8-Dihydroneopterin 3'-triphosphate + H2O <=> 6-Carboxy-5,6,7,8-tetrahydropterin + Acetaldehyde + Triphosphate (R09959, EC 4.1.2.50). Catalysed by 6-pyruvoyltetrahydropterin/6-carboxytetrahydropterin synthase: queD (A6J88_00035).
6. 6-Carboxy-5,6,7,8-tetrahydropterin => 7-Carboxy-7-carbaguanine. 6-Carboxy-5,6,7,8-tetrahydropterin <=> 7-Carboxy-7-carbaguanine + Ammonia (R10002, EC 4.3.99.3). Catalysed by 7-carboxy-7-deazaguanine synthase: A6J88_00025.
7. 7-Carboxy-7-carbaguanine => 7-Cyano-7-carbaguanine. 2 ATP + Ammonia + 7-Carboxy-7-carbaguanine <=> 2 AMP + 2 Diphosphate + 7-Cyano-7-carbaguanine (R09978, EC 6.3.4.20). Catalysed by 7-cyano-7-deazaguanine synthase: queC (A6J88_00045).
8. 7-Cyano-7-carbaguanine => 7-Aminomethyl-7-carbaguanine. 7-Aminomethyl-7-carbaguanine + 2 NADP+ <=> 7-Cyano-7-carbaguanine + 2 NADPH + 2 H+ (R07605, EC 1.7.1.13). Catalysed by 7-cyano-7-deazaguanine reductase: A6J88_04845.

Molybdenum cofactor biosynthesis, GTP => molybdenum cofactor (module M00880, complete in this genome)
1. GTP => (8S)-3',8-Cyclo-7,8-dihydroguanosine 5'-triphosphate. GTP + S-Adenosyl-L-methionine + Reduced acceptor <=> (8S)-3',8-Cyclo-7,8-dihydroguanosine 5'-triphosphate + 5'-Deoxyadenosine + L-Methionine + Acceptor (R09394, EC 4.1.99.22). Catalysed by GTP 3',8-cyclase: A6J88_00685.
2. (8S)-3',8-Cyclo-7,8-dihydroguanosine 5'-triphosphate => Precursor Z. (8S)-3',8-Cyclo-7,8-dihydroguanosine 5'-triphosphate + H2O <=> Precursor Z + Diphosphate (R11372, EC 4.6.1.17). Catalysed by cyclic pyranopterin monophosphate synthase: moaC (A6J88_00695), A6J88_05030.
3. Precursor Z => Molybdopterin. Precursor Z + 2 Thiocarboxy-[sulfur-carrier protein] <=> Molybdopterin + 2 Sulfur-carrier protein (R09395, EC 2.8.1.12). Catalysed by molybdopterin synthase catalytic subunit: A6J88_00705.
4. Molybdopterin => Adenylated molybdopterin. ATP + Molybdopterin <=> Diphosphate + Adenylated molybdopterin (R09726, EC 2.7.7.75). Catalysed by molybdopterin adenylyltransferase: A6J88_00730.
5. Adenylated molybdopterin => Molybdoenzyme molybdenum cofactor. Adenylated molybdopterin + Molybdate <=> Molybdoenzyme molybdenum cofactor + AMP + H2O (R09735, EC 2.10.1.1). Catalysed by molybdopterin molybdotransferase: A6J88_00680.

Further reactions
  GTP => 2,5-Diamino-6-(5-phospho-D-ribosylamino)pyrimidin-4(3H)-one. GTP + 4 H2O <=> Formate + 2,5-Diamino-6-(5-phospho-D-ribosylamino)pyrimidin-4(3H)-one + 2 Orthophosphate (R00425, EC 3.5.4.25). Catalysed by GTP cyclohydrolase II: ribA (A6J88_07530); 3,4-dihydroxy 2-butanone 4-phosphate synthase / GTP cyclohydrolase II: ribB (A6J88_11785).
  7,8-Dihydroneopterin 3'-triphosphate => 6-Pyruvoyltetrahydropterin. 7,8-Dihydroneopterin 3'-triphosphate <=> 6-Pyruvoyltetrahydropterin + Triphosphate (R04286, EC 4.2.3.12). Catalysed by 6-pyruvoyltetrahydropterin/6-carboxytetrahydropterin synthase: queD.
  7,8-Dihydroneopterin => 7,8-Dihydroxanthopterin. 7,8-Dihydroneopterin + Oxygen <=> 7,8-Dihydroxanthopterin + Formate + Glycolaldehyde (R11037, EC 1.13.11.81). Catalysed by 7,8-dihydroneopterin aldolase/epimerase/oxygenase: folB.
  7,8-Dihydroneopterin <=> 7,8-Dihydromonapterin (R11073, EC 5.1.99.8). Catalysed by 7,8-dihydroneopterin aldolase/epimerase/oxygenase: folB.
  Dihydrofolate <=> Folate. Dihydrofolate + NAD+ <=> Folate + NADH + H+ (R02235, EC 1.5.1.3). Catalysed by dihydrofolate reductase: A6J88_03480.
  Folate => Tetrahydrofolate. Tetrahydrofolate + 2 NAD+ <=> Folate + 2 NADH + 2 H+ (R00937, EC 1.5.1.3). Catalysed by dihydrofolate reductase: A6J88_03480.
  Tetrahydrofolate <=> THF-L-glutamate. ATP + Tetrahydrofolate + L-Glutamate <=> ADP + Orthophosphate + THF-L-glutamate (R00942, EC 6.3.2.17). Catalysed by dihydrofolate synthase / folylpolyglutamate synthase: A6J88_13445.
  Folate => Tetrahydrofolate. Tetrahydrofolate + 2 NADP+ <=> Folate + 2 NADPH + 2 H+ (R00940, EC 1.5.1.3). Catalysed by dihydrofolate reductase: A6J88_03480.
  Dihydrofolate <=> Folate. Dihydrofolate + NADP+ <=> Folate + NADPH + H+ (R02236, EC 1.5.1.3). Catalysed by dihydrofolate reductase: A6J88_03480.
  7,8-Dihydrobiopterin => Tetrahydrobiopterin. Tetrahydrobiopterin + NADP+ <=> 7,8-Dihydrobiopterin + NADPH + H+ (R11765, EC 1.5.1.3). Catalysed by dihydrofolate reductase: A6J88_03480.
  Molybdoenzyme molybdenum cofactor => Guanylyl molybdenum cofactor. Molybdoenzyme molybdenum cofactor + GTP <=> Guanylyl molybdenum cofactor + Diphosphate (R11581, EC 2.7.7.77). Catalysed by molybdenum cofactor guanylyltransferase: A6J88_00690, A6J88_08145.
  Chorismate => 4-Amino-4-deoxychorismate. Chorismate + L-Glutamine <=> 4-Amino-4-deoxychorismate + L-Glutamate (R01716, EC 2.6.1.85). Catalysed by para-aminobenzoate synthetase / 4-amino-4-deoxychorismate lyase: A6J88_03950.
  4-Amino-4-deoxychorismate => 4-Aminobenzoate. 4-Amino-4-deoxychorismate <=> 4-Aminobenzoate + Pyruvate (R05553, EC 4.1.3.38). Catalysed by para-aminobenzoate synthetase / 4-amino-4-deoxychorismate lyase: A6J88_03950.
  THF-polyglutamate <=> THF-polyglutamate. ATP + THF-polyglutamate(n) + L-Glutamate <=> ADP + Orthophosphate + THF-polyglutamate(n+1) (R04241, EC 6.3.2.17). Catalysed by dihydrofolate synthase / folylpolyglutamate synthase: A6J88_13445.

Compounds on the reference map, across all species
GTP; Tetrahydrofolate; 5-Phospho-alpha-D-ribose 1-diphosphate; 4-Hydroxybenzoate; Chorismate; Glycolaldehyde; Dihydrobiopterin; Tetrahydrobiopterin; Dihydrofolate; Folate; 4-Aminobenzoate; Sepiapterin; Dihydropteroate; 5,6,7,8-Tetrahydromethanopterin; 6-(Hydroxymethyl)-7,8-dihydropterin; 2,5-Diamino-6-(5-phospho-D-ribosylamino)pyrimidin-4(3H)-one; Pyrimidodiazepine; 7,8-Dihydrobiopterin; THF-polyglutamate; 6-Pyruvoyltetrahydropterin; 6-Lactoyl-5,6,7,8-tetrahydropterin; 6-Hydroxymethyl-7,8-dihydropterin diphosphate; 7,8-Dihydroneopterin; 7,8-Dihydroneopterin 3'-triphosphate; Formamidopyrimidine nucleoside triphosphate; 2,5-Diaminopyrimidine nucleoside triphosphate; Molybdopterin; Dihydroneopterin phosphate; Neopterin; 7,8-Dihydromethanopterin; 2,5-Diamino-6-(5'-triphosphoryl-3',4'-trihydroxy-2'-oxopentyl)-amino-4-oxopyrimidine; Biopterin; THF-L-glutamate; 4-Amino-4-deoxychorismate; 4a-Hydroxytetrahydrobiopterin; 7-Cyano-7-carbaguanine; 7-Aminomethyl-7-carbaguanine; Molybdoenzyme molybdenum cofactor; Precursor Z; Tetrahydrosarcinapterin; Adenylated molybdopterin; Guanylyl molybdenum cofactor; 6-Carboxy-5,6,7,8-tetrahydropterin; 7-Carboxy-7-carbaguanine; L-threo-Tetrahydrobiopterin; 4-(beta-D-Ribofuranosyl)aniline 5'-phosphate; N-[(7,8-Dihydropterin-6-yl)methyl]-4-(beta-D-ribofuranosyl)aniline 5'-phosphate; 7,8-Dihydroneopterin 2'-phosphate; 7,8-Dihydroneopterin 2',3'-cyclic phosphate; 5,6,7,8-Tetrahydromonapterin; 7,8-Dihydromonapterin; 7,8-Dihydroxanthopterin; 7,8-Dihydromonapterin 3'-triphosphate; 4-(beta-D-Ribofuranosyl)phenol 5'-phosphate; (8S)-3',8-Cyclo-7,8-dihydroguanosine 5'-triphosphate; Cytidylyl molybdenum cofactor; Thio-molybdenum cofactor; 6-(1'-Hydroxy-2'-oxopropyl)-tetrahydropterin

Modules complete in this genome
  Tetrahydrofolate biosynthesis, GTP => THF (M00126)
  Molybdenum cofactor biosynthesis, GTP => molybdenum cofactor (M00880)
  PreQ1 biosynthesis, GTP => 7-Aminomethyl-7-deazaguanine (M00988)

Related pathways
  Purine metabolism; Benzoate degradation; Phenylalanine, tyrosine and tryptophan biosynthesis; One carbon pool by folate; Methane metabolism
